One subsystem of Path2Models BMID000000141277, a genome-scale metabolic model of Culex quinquefasciatus: 18 reactions and 23 genes.
The model assigns no subsystems; reactions are grouped by the KEGG pathway of their KEGG reaction, so a group may be only a fragment of its pathway. Arrows are two-way because the pipeline did not curate directions.

reaction | equation | compartment | EC | gene rule | PMID
D-fructose-1,6-bisphosphate D-glyceraldehyde-3-phosphate-lyase (glycerone-phosphate-forming) | D-fructofuranose 1,6-bisphosphate(4-) <=> D-glyceraldehyde 3-phosphate + glycerone phosphate | intracellular | 4.1.2.13 | CpipJ_CPIJ009571 | -
D-glyceraldehyde-3-phosphate:NAD+ oxidoreductase (phosphorylating) | H(+) + NADH(2-) + 3-phosphonato-D-glyceroyl phosphate(4-) <=> D-glyceraldehyde 3-phosphate + NAD(+) + phosphate | intracellular | 1.2.1.12, 1.2.1.13, 1.2.1.59 | CpipJ_CPIJ005597 | -
D-glyceraldehyde-3-phosphate aldose-ketose-isomerase | glycerone phosphate <=> D-glyceraldehyde 3-phosphate | intracellular | 5.3.1.1 | CpipJ_CPIJ002354 | -
Sedoheptulose-7-phosphate:D-glyceraldehyde-3-phosphate glycolaldehyde transferase | sedoheptulose 7-phosphate(2-) + D-glyceraldehyde 3-phosphate <=> D-xylulose 5-phosphate(2-) + D-ribose 5-phosphate | intracellular | 2.2.1.1 | CpipJ_CPIJ008203 | -
D-ribose-5-phosphate aldose-ketose-isomerase | D-ribulose 5-phosphate(2-) <=> D-ribose 5-phosphate | intracellular | 5.3.1.20, 5.3.1.6 | CpipJ_CPIJ004258 | -
D-Ribulose-5-phosphate 3-epimerase | D-xylulose 5-phosphate(2-) <=> D-ribulose 5-phosphate(2-) | intracellular | 5.1.3.1 | CpipJ_CPIJ010817 | -
D-Fructose 6-phosphate:D-glyceraldehyde-3-phosphate glycolaldehyde transferase | D-xylulose 5-phosphate(2-) + D-erythrose 4-phosphate(2-) <=> D-glyceraldehyde 3-phosphate + beta-D-fructofuranose 6-phosphate(2-) | intracellular | 2.2.1.1 | CpipJ_CPIJ008203 | -
D-glyceraldehyde-3-phosphate:NADP+ oxidoreductase (phosphorylating) | H(+) + 3-phosphonato-D-glyceroyl phosphate(4-) + NADPH <=> NADP(+) + D-glyceraldehyde 3-phosphate + phosphate | intracellular | 1.2.1.13, 1.2.1.59 | CpipJ_CPIJ005597 | -
(S)-Malate:NADP+ oxidoreductase(oxaloacetate-decarboxylating) | CO(2) + pyruvate + NADPH <=> NADP(+) + (S)-malate | intracellular | 1.1.1.38, 1.1.1.39, 1.1.1.40, 4.1.1.3 | CpipJ_CPIJ009607 or CpipJ_CPIJ012341 | -
(S)-malate:NAD+ oxidoreductase | H(+) + NADH(2-) + oxaloacetate <=> NAD(+) + (S)-malate | intracellular | 1.1.1.299, 1.1.1.37, 1.1.1.38 | CpipJ_CPIJ002460 or CpipJ_CPIJ008366 | -
(S)-malate:NAD+ oxidoreductase (decarboxylating) | NAD(+) + (S)-malate <=> NADH(2-) + CO(2) + pyruvate | intracellular | 1.1.1.38, 1.1.1.39, 1.1.1.40, 4.1.1.3 | CpipJ_CPIJ009607 or CpipJ_CPIJ012341 | -
ATP:oxaloacetate carboxy-lyase (transphosphorylating;phosphoenolpyruvate-forming) | CO(2) + ADP + phosphoenolpyruvate <=> ATP + oxaloacetate | intracellular | 4.1.1.49 | CpipJ_CPIJ010515 or CpipJ_CPIJ010516 or CpipJ_CPIJ010518 | -
L-Aspartate:2-oxoglutarate aminotransferase | oxaloacetate + L-glutamate <=> 2-oxoglutarate + L-aspartate(1-) | intracellular | 2.6.1.1 | CpipJ_CPIJ006613 or CpipJ_CPIJ007651 or CpipJ_CPIJ014256 or CpipJ_CPIJ017506 | -
L-Alanine:2-oxoglutarate aminotransferase | pyruvate + L-glutamate <=> 2-oxoglutarate + L-alanine zwitterion | intracellular | 2.6.1.2 | CpipJ_CPIJ014256 or CpipJ_CPIJ017506 or CpipJ_CPIJ002835 or CpipJ_CPIJ005222 or CpipJ_CPIJ012673 or CpipJ_CPIJ006613 or CpipJ_CPIJ007651 | -
phosphate:oxaloacetate carboxy-lyase (adding phosphate;phosphoenolpyruvate-forming) | H(+) + oxaloacetate + phosphate <=> CO(2) + H2O + phosphoenolpyruvate | intracellular | 4.1.1.31 | CpipJ_CPIJ010515 or CpipJ_CPIJ010516 or CpipJ_CPIJ010518 | -
D-Fructose-1,6-bisphosphate 1-phosphohydrolase | H2O + D-fructofuranose 1,6-bisphosphate(4-) <=> beta-D-fructofuranose 6-phosphate(2-) + phosphate | intracellular | 3.1.3.11 | CpipJ_CPIJ010409 or CpipJ_CPIJ008591 | -
Sedoheptulose 1,7-bisphosphate D-glyceraldehyde-3-phosphate-lyase | D-erythrose 4-phosphate(2-) + glycerone phosphate <=> sedoheptulose 1,7-bisphosphate(4-) | intracellular | 4.1.2.-, 4.1.2.13 | CpipJ_CPIJ009571 | -
ATP:3-phospho-D-glycerate 1-phosphotransferase | 3-phosphonato-D-glyceroyl phosphate(4-) + ADP <=> 3-phospho-D-glycerate + ATP | intracellular | 2.7.2.3 | CpipJ_CPIJ009280 | -

Genes: CpipJ_CPIJ009571, CpipJ_CPIJ005597, CpipJ_CPIJ002354, CpipJ_CPIJ010409, CpipJ_CPIJ008591, CpipJ_CPIJ009280, CpipJ_CPIJ002460, CpipJ_CPIJ008366, CpipJ_CPIJ008203, CpipJ_CPIJ004258, CpipJ_CPIJ010817, CpipJ_CPIJ006613, CpipJ_CPIJ007651, CpipJ_CPIJ014256, CpipJ_CPIJ017506, CpipJ_CPIJ002835, CpipJ_CPIJ005222, CpipJ_CPIJ012673, CpipJ_CPIJ009607, CpipJ_CPIJ012341, CpipJ_CPIJ010515, CpipJ_CPIJ010516, CpipJ_CPIJ010518

Subsystem: Carbon fixation in photosynthetic organisms